Lysine metabolism in Millisia brevis NBRC 105863
Subsystem of EMBL GEMs Millisia brevis NBRC 105863, a genome-scale metabolic model of Millisia brevis NBRC 105863. It holds 6 reactions and 9 genes.
The model file names no subsystems; reactions are grouped by the subsystem or pathway that their identifiers have in BiGG, VMH, KEGG or MetaCyc, so a group may be only a fragment of its pathway.

1. Lysine oxygenase (LYSMO), EC 1.13.12.2
   L-Lysine + O2 → CO2 + H+ + H2O + 5-Aminopentanamide  (cytosol)

2. APENTAMAH, EC 3.5.1.30
   H2O + 5-Aminopentanamide → 5-Aminopentanoate + Ammonia  (cytosol)
   Genes: WP_066905941.1

3. 5-aminopentanoate:2-oxoglutarate aminotransferase (APTNAT), EC 2.6.1.48
   2-Oxoglutarate + 5-Aminopentanoate ⇌ L-Glutamate + 5-Oxopentanoate  (cytosol)
   Genes: WP_066908685.1 or WP_084350997.1

4. Glutarate-semialdehyde:NAD+ oxidoreductase (OXPTNDH), EC 1.2.1.20
   H2O + Nicotinamide adenine dinucleotide + 5-Oxopentanoate → 2 H+ + Nicotinamide adenine dinucleotide - reduced + Glutarate  (cytosol)
   Genes: WP_066905118.1 or WP_066906447.1 or WP_066906574.1 or WP_066907756.1

5. Glutaryl-CoA synthetase (GLCOAS), EC 6.2.1.6
   ATP + Coenzyme A + Glutarate → ADP + Phosphate + Glutaryl-CoA  (cytosol)

6. Glutaryl-CoA dehydrogenase (citosol) (GLUTCOADHc), EC 1.3.99.7
   Flavin adenine dinucleotide oxidized + H+ + Glutaryl-CoA → Crotonoyl-CoA + CO2 + Flavin adenine dinucleotide reduced  (cytosol)
   Genes: WP_066905607.1 or WP_066906549.1

Genes: WP_066905941.1, WP_066908685.1, WP_084350997.1, WP_066905607.1, WP_066906549.1, WP_066905118.1, WP_066906447.1, WP_066906574.1, WP_066907756.1